Organism: Cucumis sativus
Source: MapMan bin assignment (MapMan store resource 536)

Class-I glucosidase I (1):
csav3_5g030370

Alpha-1,4-fucosyltransferase (1):
csav3_6g004710

Class-II glucosidase II heterodimer (2):
csav3_2g019750, csav3_4g017580

Class-I alpha-mannosidase I (1):
csav3_7g033750

Class-II alpha-mannosidase II (1):
csav3_3g041960

Transferase (1):
csav3_7g001910

Subgroup 7 (1):
csav3_7g002510

Beta-1,2-xylosyltransferase (1):
csav3_7g018720

Alpha-1,3-fucosyltransferase (2):
csav3_3g018500, csav3_7g008560

Beta-1,3-galactosyltransferase (1):
csav3_5g032750

MapMan bin: Protein modification > glycosylation > N-linked glycosylation > complex N-glycan maturation
Identifier: 18.1.1.6
Parent bin: Protein modification > glycosylation > N-linked glycosylation
Child terms with annotated genes: Protein modification > glycosylation > N-linked glycosylation > complex N-glycan maturation > class-I glucosidase I (1); Protein modification > glycosylation > N-linked glycosylation > complex N-glycan maturation > alpha-1,4-fucosyltransferase (1); Protein modification > glycosylation > N-linked glycosylation > complex N-glycan maturation > class-II glucosidase II heterodimer (2); Protein modification > glycosylation > N-linked glycosylation > complex N-glycan maturation > class-I alpha-mannosidase I (1); Protein modification > glycosylation > N-linked glycosylation > complex N-glycan maturation > class-II alpha-mannosidase II (1); Protein modification > glycosylation > N-linked glycosylation > complex N-glycan maturation > N-acetylglucosamine transferase (GnT-I) (1); Protein modification > glycosylation > N-linked glycosylation > complex N-glycan maturation > N-acetylglucosaminyltransferase (GnT-II) (1); Protein modification > glycosylation > N-linked glycosylation > complex N-glycan maturation > beta-1,2-xylosyltransferase (1); Protein modification > glycosylation > N-linked glycosylation > complex N-glycan maturation > alpha-1,3-fucosyltransferase (2); Protein modification > glycosylation > N-linked glycosylation > complex N-glycan maturation > beta-1,3-galactosyltransferase (1)
